Entner-Doudoroff pathway in Saccharopolyspora karakumensis

Class: Carbohydrate metabolism. Proteins placed by automatic annotation (unreviewed entries).

Member: phosphogluconate dehydratase (EC 4.2.1.12). Genes: edd (E1202_05355, A0A4R5C1B4)
  6-phospho-D-gluconate = 2-dehydro-3-deoxy-6-phospho-D-gluconate + H2O [RHEA:17277]
